Ccdc40
Organism: Rattus norvegicus (translated from human by orthology)
Evidence: text mining, prediction, high-throughput screens or automatic expansion of pathway diagrams; not curated as such by hand
Identifier: A0A0G2JXB9

Text-mined or predicted regulation:
Transcription factors without a cited paper, each regulates transcription of Ccdc40: A0A8I5ZMQ8, E2f4, Egr1, Fos, Gata2, Gata3, Hnf4a, Mitf, Tfap2c, Zfp263 [PAZAR, DoRothEA confidence D]; A6HL66, Cux1, Foxj2 [ReMap, DoRothEA confidence D]; Esr1 [HOCOMOCO, JASPAR, PAZAR, DoRothEA confidence C]